Coenzyme metabolism > tetrahydrofolate metabolism
Triticum turgidum, MapMan bin assignment (PLAZA 5.0)

Identifier: 7.5
Parent bin: Coenzyme metabolism
Child terms with annotated genes: Coenzyme metabolism > tetrahydrofolate metabolism > p-aminobenzoate biosynthesis (6); Coenzyme metabolism > tetrahydrofolate metabolism > pterin biosynthesis (6); Coenzyme metabolism > tetrahydrofolate metabolism > bifunctional dihydropterin diphosphokinase and dihydropteroate synthase (2); Coenzyme metabolism > tetrahydrofolate metabolism > dihydrofolate synthetase (2); Coenzyme metabolism > tetrahydrofolate metabolism > dihydrofolate reductase (2); Coenzyme metabolism > tetrahydrofolate metabolism > folyl-polyglutamate synthetase (3); Coenzyme metabolism > tetrahydrofolate metabolism > tetrahydrofolate (THF) interconversions (14); Coenzyme metabolism > tetrahydrofolate metabolism > gamma-glutamyl hydrolase (GGH) (1); Coenzyme metabolism > tetrahydrofolate metabolism > tetrahydrofolate deformylase (PURU) (2)

Coenzyme metabolism > tetrahydrofolate metabolism > p-aminobenzoate biosynthesis (6):
TRITD7Bv1G176550, TRITD3Av1G069500, TRITD6Bv1G077920, TRITD3Bv1G074860, TRITD6Av1G073570, TRITD7Av1G227490

Coenzyme metabolism > tetrahydrofolate metabolism > pterin biosynthesis (6):
TRITD1Av1G010530, TRITD1Bv1G014160, TRITD2Av1G268940, TRITD2Bv1G232410, TRITD7Av1G116340, TRITD7Bv1G086990

Coenzyme metabolism > tetrahydrofolate metabolism > bifunctional dihydropterin diphosphokinase and dihydropteroate synthase (2):
TRITD2Av1G053030, TRITD2Bv1G064710

Coenzyme metabolism > tetrahydrofolate metabolism > dihydrofolate synthetase (2):
TRITD5Av1G009960, TRITD5Bv1G008000

Coenzyme metabolism > tetrahydrofolate metabolism > dihydrofolate reductase (2):
TRITD2Av1G277340, TRITD2Bv1G241320

Coenzyme metabolism > tetrahydrofolate metabolism > folyl-polyglutamate synthetase (3):
TRITD1Av1G111900, TRITD1Bv1G112470, TRITD5Av1G257300

Coenzyme metabolism > tetrahydrofolate metabolism > tetrahydrofolate (THF) interconversions (14):
TRITD1Bv1G048880 TRITD2Av1G064770 TRITD2Bv1G078150 TRITD3Av1G261760 TRITD5Av1G077360 TRITD5Av1G133640 TRITD5Av1G146440 TRITD5Av1G229160 TRITD5Bv1G069640 TRITD5Bv1G112870 TRITD5Bv1G136250 TRITD5Bv1G228620 TRITD6Av1G017210 TRITD6Bv1G024550

Coenzyme metabolism > tetrahydrofolate metabolism > gamma-glutamyl hydrolase (GGH) (1):
TRITD1Bv1G186810

Coenzyme metabolism > tetrahydrofolate metabolism > tetrahydrofolate deformylase (PURU) (2):
TRITD4Bv1G202250, TRITD5Av1G253440
